O-Antigen nucleotide sugar biosynthesis - Fusarium musae
KEGG pathway fmu00541
Organism: Fusarium musae (Eukaryotes > Fungi > Ascomycetes > Sordariomycetes)
Projected from a reference pathway through KEGG orthologs, so not all of it need apply to this organism.
Class: Metabolism > Glycan biosynthesis and metabolism

[UDP-L-Rha biosynthesis, UDP-Glc => UDP-L-Rha (module M01021, partly present)]
1. UDP-glucose => UDP-4-dehydro-6-deoxy-D-glucose. Reaction R00293. No gene is listed for this step.
2. UDP-4-dehydro-6-deoxy-D-glucose <=> UDP-4-keto-rhamnose (R08704, EC 1.1.1.-, 5.1.3.-). Catalysed by 3,5-epimerase/4-reductase: J7337_011163.
3. UDP-4-keto-rhamnose => UDP-L-rhamnose. UDP-4-keto-rhamnose + NADPH + H+ <=> UDP-L-rhamnose + NADP+ (R08705, EC 1.1.1.-). Catalysed by 3,5-epimerase/4-reductase: J7337_011163.

[Further reactions]
* UDP-glucose => UDP-glucuronate. UDP-glucose + H2O + 2 NAD+ <=> UDP-glucuronate + 2 NADH + 2 H+ (R00286, EC 1.1.1.22). Catalysed by UDPglucose 6-dehydrogenase: J7337_011698.
* N-Acetylneuraminate 9-phosphate => N-Acetylneuraminate. N-Acetylneuraminate 9-phosphate + H2O <=> N-Acetylneuraminate + Orthophosphate (R01805, EC 3.1.3.29). Catalysed by N-acylneuraminate-9-phosphatase: J7337_000130.
* GDP-mannose => GDP-4-dehydro-6-deoxy-D-mannose. GDP-mannose <=> GDP-4-dehydro-6-deoxy-D-mannose + H2O (R00888, EC 4.2.1.47). Catalysed by GDPmannose 4,6-dehydratase: J7337_001997.
* D-Mannose 1-phosphate <=> GDP-mannose. GTP + D-Mannose 1-phosphate <=> Diphosphate + GDP-mannose (R00885, EC 2.7.7.13). Catalysed by mannose-1-phosphate guanylyltransferase: J7337_004270, MPG1 (J7337_008249).
* Ferricytochrome b5 => Ferrocytochrome b5. NADH + 2 Ferricytochrome b5 <=> NAD+ + 2 Ferrocytochrome b5 + H+ (R00100, EC 1.6.2.2). Catalysed by cytochrome-b5 reductase: MCR1 (J7337_001291), CBR1_1 (J7337_002197), CBR1_2 (J7337_002714), J7337_003600, J7337_008089, J7337_010364.
* D-Glucose 1-phosphate <=> UDP-glucose. UTP + D-Glucose 1-phosphate <=> Diphosphate + UDP-glucose (R00289, EC 2.7.7.9). Catalysed by UTP--glucose-1-phosphate uridylyltransferase: FYU1 (J7337_001018).
* N-Acetyl-alpha-D-glucosamine 1-phosphate => UDP-N-acetyl-alpha-D-glucosamine. UTP + N-Acetyl-alpha-D-glucosamine 1-phosphate <=> Diphosphate + UDP-N-acetyl-alpha-D-glucosamine (R00416, EC 2.7.7.23). Catalysed by UDP-N-acetylglucosamine/UDP-N-acetylgalactosamine diphosphorylase: J7337_001352.
